(R,R)-butane-2,3-diol biosynthesis in Aspergillus carbonarius ITEM 5010

Class: Polyol metabolism. Proteins placed by automatic annotation (unreviewed entries).

Sub-pathway: (R,R)-butane-2,3-diol from pyruvate
Step 2 of 3: acetolactate decarboxylase (EC 4.1.1.5). Genes: ASPCADRAFT_8494 (A0A1R3REE6)
  (2S)-2-acetolactate + H(+) = (R)-acetoin + CO2 [RHEA:21580]
